Solute transport > carrier-mediated transport > BART superfamily > BASS family > 2-keto acid transporter (BAT)
Schrenkiella parvula, MapMan bin assignment (PLAZA 5.0)

Identifier: 24.2.5.1.1
Parent bin: Solute transport > carrier-mediated transport > BART superfamily > BASS family

Genes assigned to this bin (6):
- Sp7g20900
- Sp3g22950
- Sp7g09790
- Sp5g33650
- Sp6g05480
- Sp4g21150
